Nucleotide metabolism > purines > catabolism > NSH1-NSH2 nucleoside hydrolase heterodimer
Lotus japonicus, MapMan bin assignment (MapMan store resource 543)

Identifier: 6.1.5.3
Parent bin: Nucleotide metabolism > purines > catabolism
Child terms with annotated genes: Nucleotide metabolism > purines > catabolism > NSH1-NSH2 nucleoside hydrolase heterodimer > component NSH1 (1); Nucleotide metabolism > purines > catabolism > NSH1-NSH2 nucleoside hydrolase heterodimer > component NSH2 (1)

Nucleotide metabolism > purines > catabolism > NSH1-NSH2 nucleoside hydrolase heterodimer > component NSH1 (1):
lotjagi1g1v0677200

Nucleotide metabolism > purines > catabolism > NSH1-NSH2 nucleoside hydrolase heterodimer > component NSH2 (1):
lotjagi2g1v0062700
